A KEGG organism pathway
Organism: Dyadobacter chenwenxiniae (Prokaryotes > Bacteria > Bacteroidota > Dyadobacter)
Derived from the reference map by orthology, which does not show that the pathway is active here.

[Genes]
MUK70_27470: Ku protein [K10979]
ligD (MUK70_06725): DNA ligase D [K01971; EC 6.5.1.1]
ligD (MUK70_27465): non-homologous end-joining DNA ligase [K01971; EC 6.5.1.1]

This pathway is Non-homologous end-joining - Dyadobacter chenwenxiniae.
KEGG pathway dcn03450
Class: Genetic Information Processing > Replication and repair
